L-threonine degradation via oxydo-reductase pathway in Streptomyces noursei

Class: Amino-acid degradation. Proteins placed by automatic annotation (unreviewed entries).

Sub-pathway: glycine from L-threonine
Step 1 of 2: L-threonine 3-dehydrogenase (EC 1.1.1.103). Genes: tdh (AOB60_09775, A0A2N8PJ27)
  L-threonine + NAD(+) = (2S)-2-amino-3-oxobutanoate + NADH + H(+) [RHEA:13161]
Step 2 of 2: glycine C-acetyltransferase (EC 2.3.1.29). Genes: kbl (AOB60_09770, A0A2N8PJ67)
  glycine + acetyl-CoA = (2S)-2-amino-3-oxobutanoate + CoA [RHEA:20736]
